Coenzyme A biosynthesis in Clostridium isatidis

Class: Cofactor biosynthesis. Proteins placed by automatic annotation (unreviewed entries).

Sub-pathway: CoA from (R)-pantothenate
Step 1 of 5: pantothenate kinase (EC 2.7.1.33). Genes: coaX (BEN51_00880, A0A343J992)
  (R)-pantothenate + ATP = (R)-4'-phosphopantothenate + ADP + H(+) [RHEA:16373]
Step 3 of 5: phosphopantothenoylcysteine decarboxylase (EC 4.1.1.36); phosphopantothenate--cysteine ligase (CTP) (EC 6.3.2.5). Genes: coaBC (BEN51_05650, A0A343JBR5)
  N-[(R)-4-phosphopantothenoyl]-L-cysteine + H(+) = (R)-4'-phosphopantetheine + CO2 [RHEA:16793]
  (R)-4'-phosphopantothenate + L-cysteine + CTP = N-[(R)-4-phosphopantothenoyl]-L-cysteine + CMP + diphosphate + H(+) [RHEA:19397]
Step 4 of 5: pantetheine-phosphate adenylyltransferase (EC 2.7.7.3). Genes: coaD (BEN51_05570, A0A343JBP9)
  (R)-4'-phosphopantetheine + ATP + H(+) = 3'-dephospho-CoA + diphosphate [RHEA:19801]
Step 5 of 5: dephospho-CoA kinase (EC 2.7.1.24). Genes: coaE (BEN51_03120, A0A343JAE6)
  3'-dephospho-CoA + ATP = ADP + CoA + H(+) [RHEA:18245]
